Propanoate metabolism - Altererythrobacter arenosus
KEGG pathway altc00640
Organism: Altererythrobacter arenosus (Prokaryotes > Bacteria > Alphaproteobacteria > Altererythrobacter)
The steps and any description are KEGG's general ones. This genome's genes are matched to them by orthology.
Only part of this genome's gene assignments is listed here.
Class: Metabolism > Carbohydrate metabolism

## Propanoyl-CoA metabolism, propanoyl-CoA => succinyl-CoA (module M00741, partly present)
(1) Propanoyl-CoA => (S)-Methylmalonyl-CoA. ATP + Propanoyl-CoA + HCO3- <=> ADP + Orthophosphate + (S)-Methylmalonyl-CoA (R01859, EC 6.4.1.3). Catalysed by propionyl-CoA carboxylase alpha subunit: P7228_14985.
(2) (S)-Methylmalonyl-CoA <=> (R)-Methylmalonyl-CoA. (R)-Methylmalonyl-CoA <=> (S)-Methylmalonyl-CoA (R02765, EC 5.1.99.1). Catalysed by methylmalonyl-CoA/ethylmalonyl-CoA epimerase: mce (P7228_14995).
(3) (R)-Methylmalonyl-CoA <=> Succinyl-CoA (R00833, EC 5.4.99.2). Catalysed by methylmalonyl-CoA mutase: scpA (P7228_14990).

## Further reactions
* (Z)-But-2-ene-1,2,3-tricarboxylate <=> (2S,3R)-3-Hydroxybutane-1,2,3-tricarboxylate. (2S,3R)-3-Hydroxybutane-1,2,3-tricarboxylate <=> (Z)-But-2-ene-1,2,3-tricarboxylate + H2O (R04425, EC 4.2.1.99). Catalysed by aconitate hydratase A / 2-methylisocitrate dehydratase: acnA (P7228_08595).
* Propanoyl-CoA <=> Propionyladenylate. Propionyladenylate + CoA <=> AMP + Propanoyl-CoA (R00926, EC 6.2.1.1). Catalysed by acetyl-CoA synthetase: acs (P7228_07950).
* Propionyladenylate <=> Propanoate. ATP + Propanoate <=> Diphosphate + Propionyladenylate (R01354, EC 6.2.1.1). Catalysed by acetyl-CoA synthetase: acs.
* Enzyme N6-(dihydrolipoyl)lysine => Enzyme N6-(lipoyl)lysine. Enzyme N6-(dihydrolipoyl)lysine + NAD+ <=> Enzyme N6-(lipoyl)lysine + NADH + H+ (R07618, EC 1.8.1.4). Catalysed by dihydrolipoyl dehydrogenase: lpdA (P7228_11845), lpdA (P7228_13865).
* Acetyl-CoA => Malonyl-CoA. ATP + Acetyl-CoA + HCO3- <=> ADP + Orthophosphate + Malonyl-CoA (R00742, EC 6.4.1.2). Catalysed by acetyl-CoA carboxylase, biotin carboxylase subunit: accC (P7228_00180); acetyl-CoA carboxylase carboxyl transferase subunit beta: accD (P7228_12210); acetyl-CoA carboxylase biotin carboxyl carrier protein: accB (P7228_00175).
* Succinate <=> Succinyl-CoA. ATP + Succinate + CoA <=> ADP + Orthophosphate + Succinyl-CoA (R00405, EC 6.2.1.5). Catalysed by succinyl-CoA synthetase alpha subunit: sucD (P7228_11865); succinyl-CoA synthetase beta subunit: sucC (P7228_06730).
